MapMan bin: Cytoskeleton organisation > microfilament network > actin polymerisation > profilin actin nucleation protein
Species: Salvia bowleyana
Database: MapMan bin assignment (PLAZA 5.0)
Identifier: 20.2.2.3
Parent bin: Cytoskeleton organisation > microfilament network > actin polymerisation

Genes assigned to this bin (2):
- SalBow4G1266
- SalBow1G5483
